chlorophyll a degradation I in Minicystis rosea
Subsystem of Minicystis-rosea (paromita98/RECONSTRUCTION-OF-GENOME-SCALE-METABOLIC-MODEL), a genome-scale metabolic model of Minicystis rosea. It holds 7 reactions and 1 gene.

1. chlorophyll chlorophyllidohydrolase (rxn03895_c0), EC 3.1.1.14
   H2O + Chlorophyll a ⇌ 2 H+ + Phytol + Chlorophyllide  (cytosol)
   Genes: NZ_CP016211_1_1851941_1852804

2. chlorophyll chlorophyllidohydrolase (rxn15938_c0), EC 3.1.1.14
   H2O + Chlorophyll b ⇌ Phytol + Chlorophyllide b  (cytosol)
   Genes: NZ_CP016211_1_1851941_1852804

3. pheophorbide-a hydrolase (decarboxylating) (rxn13971_c0), EC 3.1.1.82
   H2O + Pheophorbide a ⇌ CO2 + Methanol + Pyropheophorbide a  (cytosol)

4. pheophorbide-a hydrolase (rxn15884_c0), EC 3.1.1.82
   H2O + Pheophorbide a ⇌ Methanol + C-132-Carboxypyropheophorbide a  (cytosol)

5. R08976 (rxn15885_c0), EC 3.1.1.82
   C-132-Carboxypyropheophorbide a → CO2 + Pyropheophorbide a  (cytosol)

6. pheophorbide-a,NADPH:oxygen oxidoreductase (biladiene-forming) (rxn14170_c0), EC 1.14.15.17, 1.14.12.20
   H+ + O2 + NADPH + Pheophorbide a ⇌ NADP + Red chlorophyll catabolite  (cytosol)

7. primary fluorescent chlorophyll catabolite:NADP+ oxidoreductase (rxn15900_c0), EC 1.3.7.12, 1.3.1.80
   NADPH + Red chlorophyll catabolite → NADP + (82R,12S,13S)-12-(2-carboxyethyl)-3-ethyl-1-formyl-82-(methoxycarbonyl)-2,7,13,17-tetramethyl-18-vinyl-12,13-dihydro-8,10-ethanobilene-b-81,19(16H)-dione  (cytosol)